Clusters of the STRING functional association network
Organism: Aliivibrio fischeri ES114

Mixed, incl. Putative nucleotidyltransferase DUF294, and Exonuclease domain in DNA-polymerase alpha and epsilon chain, ribonuclease T and other exonucleases: srlR, VF_RS12335, ychE, VF_RS12345, VF_RS12350, VF_RS12365, VF_RS12370, VF_RS13085, VF_RS13090, VF_RS13095, VF_RS13100, VF_RS15200, VF_RS15205
Putative nucleotidyltransferase DUF294, and Exonuclease domain in DNA-polymerase alpha and epsilon chain, ribonuclease T and other exonucleases: VF_RS12365, VF_RS12370, VF_RS13095, VF_RS13100, VF_RS15200, VF_RS15205
DNA polymerase III complex: holC, holA, dnaX, holB, dnaE
Mixed, incl. BCCT transporter family, and Lipoprotein: VF_RS07170, VF_RS07175, VF_RS07185, VF_RS07190, VF_RS07180
Mixed, incl. Viral process, and Protein of unknown function DUF2787: fldA, ybfF, VF_RS10370, VF_RS10380, gpM, VF_RS10390, VF_RS10395, VF_RS10405, VF_RS10410, VF_RS10415, VF_RS10420, VF_RS10425, VF_RS10430, VF_RS10435, VF_RS10440, VF_RS10445, VF_RS10450, VF_RS10455, VF_RS10460, VF_RS19780, VF_RS10470, VF_RS10475, VF_RS10480, VF_RS10485, VF_RS10490, VF_RS10495, VF_RS10400, VF_RS19660, VF_RS19785, VF_RS15525, VF_RS15530, creA, VF_RS16005, VF_RS16010, VF_A0512, VF_A0513, yagK, VF_RS16085, VF_RS16090, radC, VF_RS16100, intA, VF_RS19700, VF_RS16790, VF_RS16800, VF_RS18350
Mixed, incl. Viral process, and Homeobox-like domain superfamily: VF_RS10370, VF_RS10380, gpM, VF_RS10390, VF_RS10395, VF_RS10405, VF_RS10410, VF_RS10415, VF_RS10420, VF_RS10425, VF_RS10430, VF_RS10435, VF_RS10440, VF_RS10445, VF_RS10450, VF_RS10455, VF_RS10460, VF_RS19780, VF_RS10470, VF_RS10475, VF_RS10480, VF_RS10485, VF_RS10490, VF_RS10495, VF_RS10400, VF_RS19660, VF_RS19785, VF_RS18350
Mostly uncharacterized, incl. Viral process: VF_RS10440, VF_RS10445, VF_RS10450, VF_RS10455, VF_RS19780, VF_RS10470, VF_RS10475, VF_RS10480, VF_RS10485, VF_RS10490, VF_RS10495, VF_RS19660, VF_RS19785
Mixed, incl. Entry into host: VF_RS10470, VF_RS10475, VF_RS10485, VF_RS10490, VF_RS10495
Mixed, incl. Virion assembly, and Coiled coil: VF_RS10370, VF_RS10380, gpM, VF_RS10390, VF_RS10395, VF_RS10405, VF_RS10410, VF_RS10415, VF_RS10420, VF_RS10425, VF_RS10430, VF_RS10435, VF_RS10400
Mixed, incl. Virion assembly: VF_RS10380, gpM, VF_RS10405, VF_RS10420, VF_RS10425, VF_RS10430, VF_RS10435
Uncharacterized: VF_RS10390, VF_RS10395, VF_RS10410, VF_RS10415, VF_RS10400
Mixed, incl. Viral latency, and Protein of unknown function DUF2787: fldA, ybfF, creA, VF_RS16005, VF_RS16010, VF_A0512, VF_A0513, yagK, VF_RS16085, VF_RS16090, radC, VF_RS16100, intA, VF_RS19700, VF_RS16790, VF_RS16800
Viral latency, and Response to X-ray: VF_A0512, VF_A0513, yagK, VF_RS16100, intA
DNA helicase DnaB, N-terminal/DNA primase DnaG, C-terminal, and AAA domain: dnaA, dnaN, recF, dnaB, dnaG
Mixed, incl. Epoxide hydrolase-like, and Flavodoxin, long chain: fldA, ybfF, VF_RS19700, VF_RS16790, VF_RS16800
Mostly uncharacterized, incl. Lambda repressor-like, DNA-binding domain superfamily, and Protein serine kinase activity: VF_RS10505, VF_RS10510, VF_RS10515, VF_RS10525, VF_RS10530, VF_RS10540, VF_RS10550, VF_RS10555, VF_RS10560, VF_RS10575, VF_RS10585, VF_RS10590, VF_RS10595, VF_RS10520, VF_RS10545, VF_RS19875, VF_RS10565, VF_RS10570, VF_RS10580, VF_RS10600
Mostly uncharacterized, incl. Protein serine kinase activity, and LexA-like: VF_RS10540, VF_RS10550, VF_RS10555, VF_RS10560, VF_RS10575, VF_RS10585, VF_RS10590, VF_RS10595, VF_RS10545, VF_RS19875, VF_RS10565, VF_RS10570, VF_RS10580, VF_RS10600
Uncharacterized: VF_RS10540, VF_RS10550, VF_RS10555, VF_RS10560, VF_RS10545, VF_RS19875
Mixed, incl. Protein serine kinase activity, and LexA-like: VF_RS10575, VF_RS10585, VF_RS10590, VF_RS10595, VF_RS10580, VF_RS10600
Transcription-coupled nucleotide-excision repair, and Coiled coil: VF_RS10505, VF_RS10510, VF_RS10515, VF_RS10525, VF_RS10530, VF_RS10520
Mixed, incl. PRD domain, and selenocysteinyl-tRNA(Sec) biosynthetic process: VF_RS13030, VF_RS13035, VF_RS13040, VF_RS13045, VF_RS13050, VF_RS13055, VF_RS13060, VF_RS13065, VF_RS13070, dagF
Mixed, incl. PRD domain, and Isomerase: VF_RS13040, VF_RS13045, VF_RS13050, VF_RS13055, VF_RS13060
Mixed, incl. DNA modification, and DNA topoisomerase, type IA, core domain: VF_RS05645, VF_RS05650, VF_RS05655, VF_RS05660, VF_RS05850, VF_RS05855, VF_RS05860, VF_RS07545, VF_RS07550, VF_RS07555, dcuB, VF_2605, VF_RS16150, mads1, hsdM, VF_RS16170, VF_RS16175, VF_RS16180, VF_RS16185, VF_RS16190, VF_RS16195, VF_RS16200, VF_RS16205, VF_RS16210, VF_RS16215, VF_RS16220, VF_RS16225
Mixed, incl. DNA modification, and DNA topoisomerase, type IA, core domain: mads1, hsdM, VF_RS16170, VF_RS16175, VF_RS16180, VF_RS16185, VF_RS16190, VF_RS16195, VF_RS16200, VF_RS16205, VF_RS16210, VF_RS16215, VF_RS16220, VF_RS16225
HsdM N-terminal domain, and DNA restriction-modification system: hsdM, VF_RS16170, VF_RS16175, VF_RS16180, VF_RS16185
Mixed, incl. DNA topoisomerase, type IA, core domain, and Oxidoreductase activity, acting on paired donors, with incorporation or reduction of molecular oxygen, another compound as one donor, and incorporation of one atom of oxygen: VF_RS16195, VF_RS16200, VF_RS16205, VF_RS16210, VF_RS16215, VF_RS16220, VF_RS16225
Mixed, incl. Anaerobic c4-dicarboxylate membrane transporter, and OmpA-like transmembrane domain: VF_RS05645, VF_RS05650, VF_RS05655, VF_RS05660, dcuB, VF_2605
Mostly uncharacterized, incl. HNH nuclease, and NAD catabolic process: yajD, VF_RS06965, VF_RS06985, VF_RS06995, VF_RS19865, VF_2611, VF_RS16630, VF_RS16635, VF_RS16640, VF_RS16645, VF_RS16650, VF_RS16655, VF_RS16660
Mostly uncharacterized, incl. NAD catabolic process: VF_RS16630, VF_RS16635, VF_RS16640, VF_RS16645, VF_RS16650, VF_RS16655, VF_RS16660
Mixed, incl. HNH nuclease, and Glycine betaine transport: yajD, VF_RS06965, VF_RS06985, VF_RS06995, VF_RS19865, VF_2611
Mixed, incl. Protein of unknown function DUF4156, and DNA/RNA polymerase superfamily: rrt, VF_RS05440, VF_RS05445, VF_RS05450, VF_RS07415, yccF, VF_RS07425, VF_RS19640
Holliday junction resolvase complex, and Queuosine biosynthesis: ruvC, ruvA, ruvB, tgt, queA
Mixed, incl. DNA topoisomerase, type IIA-like domain superfamily, and ParB/Sulfiredoxin: trmE, gyrB, gyrA, yacG, parC, parE, VF_RS13475, VF_RS13480, gidB, mnmG
Mixed, incl. ParB/Sulfiredoxin, and Methyltransferase domain: trmE, VF_RS13475, VF_RS13480, gidB, mnmG
DNA topoisomerase, type IIA-like domain superfamily: gyrB, gyrA, yacG, parC, parE
Purine metabolism, and Pyrimidine metabolism: cyaA, add, spoT, gmk, cpdB, rdgB, deoD, ygdH, ndk, guaB, guaA, gpt, ushA, adk, gsk, purA-2, nrdB, nrdA, cpdP, cdd, VF_RS07785, udp, tdk, apt, tmk, udk, upp, rpoS, nlpD, pcm, surE, truD, pyrG, mazG, relA, rumA, hpt, cpdA, purA, rsd, VF_RS13580, nrdD, nrdG, yjjG, VF_RS15430, deoD2, VF_RS16140, ppnP, guaC, VF_RS16940, VF_RS18055, VF_RS18290, deoD3, guaD, VF_RS18305
Purine metabolism, and Ribonucleoside catabolic process: cyaA, add, spoT, gmk, cpdB, rdgB, deoD, ygdH, ndk, guaB, guaA, gpt, ushA, adk, gsk, purA-2, nrdB, nrdA, cpdP, cdd, VF_RS07785, udp, tdk, apt, tmk, udk, upp, pyrG, mazG, relA, hpt, cpdA, purA, VF_RS13580, nrdD, nrdG, yjjG, VF_RS15430, deoD2, VF_RS16140, ppnP, guaC, VF_RS16940, VF_RS18055, VF_RS18290, deoD3, guaD, VF_RS18305
Pyrimidine metabolism, and Purine nucleoside monophosphate biosynthetic process: add, cpdB, rdgB, deoD, guaB, guaA, gpt, ushA, gsk, purA-2, cdd, VF_RS07785, udp, tdk, udk, upp, hpt, purA, VF_RS13580, yjjG, VF_RS15430, deoD2, VF_RS16140, ppnP, guaC, VF_RS16940, VF_RS18055
Nucleotidase activity, and Uridine phosphorylase activity: add, cpdB, deoD, ushA, gsk, cdd, VF_RS07785, udp, yjjG, VF_RS15430, deoD2, VF_RS16140, ppnP
5-Nucleotidase/apyrase, and Inosine kinase activity: add, cpdB, ushA, gsk, VF_RS07785, yjjG, VF_RS15430
